L-methionine biosynthesis via de novo pathway in Algoriphagus formosus

Class: Amino-acid biosynthesis. Proteins placed by automatic annotation (unreviewed entries).

Sub-pathway: L-homocysteine from O-succinyl-L-homoserine
Step 1 of 1. Genes: metZ (E1898_16510, A0A4R5URA3)
  O-succinyl-L-homoserine + hydrogen sulfide = L-homocysteine + succinate [RHEA:27826]

Sub-pathway: L-homoserine from L-aspartate
Step 1 of 3: aspartate kinase (EC 2.7.2.4). Genes: E1898_06315 (A0A4R5V596), E1898_01450 (A0A4R5VDF4)
  L-aspartate + ATP = 4-phospho-L-aspartate + ADP [RHEA:23776]
Step 1 of 3: aspartate kinase (EC 2.7.2.4); homoserine dehydrogenase (EC 1.1.1.3). Genes: thrA (E1898_06375, A0A4R5V435)
  L-aspartate + ATP = 4-phospho-L-aspartate + ADP [RHEA:23776]
  L-homoserine + NAD(+) = L-aspartate 4-semialdehyde + NADH + H(+) [RHEA:15757]
  L-homoserine + NADP(+) = L-aspartate 4-semialdehyde + NADPH + H(+) [RHEA:15761]
Step 2 of 3: aspartate-semialdehyde dehydrogenase (EC 1.2.1.11). Genes: asd (E1898_02465, A0A4V3ASA6)
  L-aspartate 4-semialdehyde + phosphate + NADP(+) = 4-phospho-L-aspartate + NADPH + H(+) [RHEA:24284]

Sub-pathway: L-methionine from L-homocysteine (MetH route)
Step 1 of 1: methionine synthase (EC 2.1.1.13). Genes: metH (E1898_15470, A0A4R5UUH8)
  (6S)-5-methyl-5,6,7,8-tetrahydrofolate + L-homocysteine = (6S)-5,6,7,8-tetrahydrofolate + L-methionine [RHEA:11172]

Sub-pathway: O-acetyl-L-homoserine from L-homoserine
Step 1 of 1: homoserine O-acetyltransferase (EC 2.3.1.31). Genes: metX (E1898_15305, A0A4R5UV71)
  L-homoserine + acetyl-CoA = O-acetyl-L-homoserine + CoA [RHEA:13701]
